Transferases: transferring sulfur-containing groups (EC 2.8) in the metabolic network rhea_THEKO of Thermococcus kodakarensis (strain ATCC BAA-918 / JCM 12380 / KOD1) (Pyrococcus kodakaraensis (strain KOD1))

- tRNA uracil 4-sulfurtransferase: 2 oxidized [2Fe-2S]-[ferredoxin] + [ThiI sulfur-carrier protein]-L-cysteine + a 4-thiouridine in tRNA + diphosphate + AMP <=> 2 reduced [2Fe-2S]-[ferredoxin] + [ThiI sulfur-carrier protein]-S-sulfanyl-L-cysteine + a uridine in tRNA + ATP [generic compartment 1]. Genes: thiI. EC 2.8.1.4
